Protein sumoylation in Cercopithifilaria johnstoni

Class: Protein modification. Proteins placed by automatic annotation (unreviewed entries).

Other members. Genes: CJOHNSTONI_LOCUS8033 (A0A8J2M9L5), CJOHNSTONI_LOCUS8642 (A0A8J2ME00), CJOHNSTONI_LOCUS9635 (A0A8J2ME95)
